Multi-process regulation > phosphatidylinositol and inositol phosphate system > biosynthesis > inositol phosphate kinase activities > inositol polyphosphate kinase (ITPK)
Actinidia chinensis, MapMan bin assignment (PLAZA 5.0)

Identifier: 27.5.1.5.3
Parent bin: Multi-process regulation > phosphatidylinositol and inositol phosphate system > biosynthesis > inositol phosphate kinase activities

Genes assigned to this bin (7):
- Actinidia14790
- Actinidia19275
- Actinidia10247
- Actinidia09181
- Actinidia03359
- Actinidia33615
- Actinidia10461
